EMBL GEMs Martelella endophytica YC6887: NAD Metabolism
Organism: Martelella endophytica YC6887
5 reactions and 3 genes.
The model file names no subsystems; reactions are grouped by the subsystem or pathway that their identifiers have in BiGG, VMH, KEGG or MetaCyc, so a group may be only a fragment of its pathway.

- ATP + Deamino-NAD+ + L-Glutamine + H2O → AMP + L-Glutamate + H+ + NAD+ + Diphosphate in the cytosol. Nicotinate-mononucleotide adenylyltransferase (EC 6.3.5.1), encoded by WP_045683205.1.
- H2O + NMN → Phosphate + N Ribosylnicotinamide C11H15N2O5 in the cytosol. Nicotinamide ribonucleotide phosphohydrolase (EC 3.1.3.5), encoded by WP_045681265.1.
- Phosphate + N Ribosylnicotinamide C11H15N2O5 ⇌ H+ + Nicotinamide + Alpha-D-Ribose 1-phosphate in the cytosol. Purine nucleoside phosphorylase (EC 2.4.2.1), encoded by WP_045680744.1.
- H+ + Nicotinate + Alpha-D-Ribose 1-phosphate → Phosphate + Nicotinate D-ribonucleoside in the cytosol. Nucleotide phosphatase (EC 2.4.2.1), no gene assigned.
- ATP + Nicotinate D-ribonucleoside → ADP + H+ + Nicotinate D-ribonucleotide in the cytosol. Nicotinate D-ribonucleotide synthase (ATP) (EC 2.7.1.173), encoded by WP_045681265.1.

Genes: WP_045683205.1, WP_045681265.1, WP_045680744.1